A KEGG organism pathway
Organism: Niabella ginsenosidivorans (Prokaryotes > Bacteria > Bacteroidota > Niabella)
Derived from the reference map by orthology, which does not show that the pathway is active here.

[Reactions]
L-Tyrosine <=> 3-(4-Hydroxyphenyl)pyruvate. L-Tyrosine + 2-Oxoglutarate <=> 3-(4-Hydroxyphenyl)pyruvate + L-Glutamate (R00734, EC 2.6.1.1, 2.6.1.9). Catalysed by aspartate aminotransferase: A8C56_05710, A8C56_15370; histidinol-phosphate aminotransferase: A8C56_15085.
Tyramine => 4-Hydroxyphenylacetaldehyde. Tyramine + H2O + Oxygen <=> 4-Hydroxyphenylacetaldehyde + Ammonia + Hydrogen peroxide (R02382, EC 1.4.3.4). Catalysed by monoamine oxidase: A8C56_07580.
Succinate semialdehyde => Succinate. Succinate semialdehyde + NAD+ + H2O <=> Succinate + NADH + H+ (R00713, EC 1.2.1.16). Catalysed by succinate-semialdehyde dehydrogenase / glutarate-semialdehyde dehydrogenase: A8C56_05575.
Succinate semialdehyde => Succinate. Succinate semialdehyde + NADP+ + H2O <=> Succinate + NADPH + H+ (R00714, EC 1.2.1.16, 1.2.1.79). Catalysed by succinate-semialdehyde dehydrogenase / glutarate-semialdehyde dehydrogenase: A8C56_05575.
Dopamine => 3,4-Dihydroxyphenylacetaldehyde. Dopamine + H2O + Oxygen <=> 3,4-Dihydroxyphenylacetaldehyde + Ammonia + Hydrogen peroxide (R04300, EC 1.4.3.4). Catalysed by monoamine oxidase: A8C56_07580.
3-Methoxytyramine => 3-Methoxy-4-hydroxyphenylacetaldehyde. 3-Methoxytyramine + H2O + Oxygen <=> 3-Methoxy-4-hydroxyphenylacetaldehyde + Hydrogen peroxide + Ammonia (R04890, EC 1.4.3.4). Catalysed by monoamine oxidase: A8C56_07580.
L-Noradrenaline => 3,4-Dihydroxymandelaldehyde. L-Noradrenaline + H2O + Oxygen <=> 3,4-Dihydroxymandelaldehyde + Ammonia + Hydrogen peroxide (R02532, EC 1.4.3.4). Catalysed by monoamine oxidase: A8C56_07580.
L-Normetanephrine => 3-Methoxy-4-hydroxyphenylglycolaldehyde. L-Normetanephrine + H2O + Oxygen <=> 3-Methoxy-4-hydroxyphenylglycolaldehyde + Ammonia + Hydrogen peroxide (R04893, EC 1.4.3.4). Catalysed by monoamine oxidase: A8C56_07580.
L-Adrenaline => 3,4-Dihydroxymandelaldehyde. L-Adrenaline + H2O + Oxygen <=> 3,4-Dihydroxymandelaldehyde + Methylamine + Hydrogen peroxide (R02919, EC 1.4.3.4). Catalysed by monoamine oxidase: A8C56_07580.
L-Metanephrine => 3-Methoxy-4-hydroxyphenylglycolaldehyde. L-Metanephrine + H2O + Oxygen <=> 3-Methoxy-4-hydroxyphenylglycolaldehyde + Hydrogen peroxide + Methylamine (R04894, EC 1.4.3.4). Catalysed by monoamine oxidase: A8C56_07580.
3,4-Dihydroxyphenylethyleneglycol <=> 3,4-Dihydroxymandelaldehyde. 3,4-Dihydroxyphenylethyleneglycol + NAD+ <=> 3,4-Dihydroxymandelaldehyde + NADH + H+ (R04880, EC 1.1.1.1). Catalysed by alcohol dehydrogenase, propanol-preferring: A8C56_07455.

This pathway is Tyrosine metabolism - Niabella ginsenosidivorans.
KEGG pathway nia00350
Class: Metabolism > Amino acid metabolism
